# RNA biosynthesis > RNA polymerase II-dependent transcription > transcription co-activation > MEDIATOR complex > middle module > component MED4

Organism: Chara braunii
Source: MapMan bin assignment (PLAZA 5.0)

Genes assigned to this bin (1):
- CBR_g38095

Identifier: 15.3.4.4.2.1
Parent bin: RNA biosynthesis > RNA polymerase II-dependent transcription > transcription co-activation > MEDIATOR complex > middle module
